# RNA biosynthesis > DNA-dependent RNA polymerase (Pol) complexes > Pol II catalytic components > subunit 2

Organism: Secale cereale
Source: MapMan bin assignment (PLAZA 5.0)

Genes assigned to this bin (1):
- GWHGASIY028095

Identifier: 15.1.2.2
Parent bin: RNA biosynthesis > DNA-dependent RNA polymerase (Pol) complexes > Pol II catalytic components
